A KEGG organism pathway
Organism: Hymenobacter monticola (Prokaryotes > Bacteria > Bacteroidota > Hymenobacter)
Projected from a reference pathway through KEGG orthologs, so not all of it need apply to this organism.

## Interactions and regulation (reference wiring, genes placed by orthology)
  MTP16_03435 [moaD] binds moeB.
  MTP16_03435 [moaD] activates MTP16_03440 [MOCS2B].
  MTP16_08915 [iscS]/MTP16_15160 [iscS] activates moeB.

## Genes
  MTP16_08915: cysteine desulfurase [K04487; EC 2.8.1.7]
  MTP16_15160: IscS subfamily cysteine desulfurase [K04487; EC 2.8.1.7]
  mnmA (MTP16_17960): tRNA 2-thiouridine(34) synthase MnmA [K00566; EC 2.8.1.13]
  MTP16_03440: molybdenum cofactor biosynthesis protein MoaE [K03635; EC 2.8.1.12]
  moaA (MTP16_03430): GTP 3',8-cyclase MoaA [K03639; EC 4.1.99.22]
  MTP16_03435: MoaD/ThiS family protein [K03636]
  moeB (MTP16_03630): molybdopterin-synthase adenylyltransferase MoeB [K21147; EC 2.7.7.80, 2.7.7.-, 2.8.1.11, 2.8.1.-]
  MTP16_03455: NTP transferase domain-containing protein [K03637; EC 4.6.1.17]
  moaC (MTP16_03460): cyclic pyranopterin monophosphate synthase MoaC [K03637; EC 4.6.1.17]
  thiS (MTP16_03660): sulfur carrier protein ThiS [K03154]

Name of this pathway: Sulfur relay system - Hymenobacter monticola
KEGG pathway hmt04122
Class: Genetic Information Processing > Folding, sorting and degradation
